Transport, Outer Membrane in Citreicella marina DSM 26424
Subsystem of EMBL GEMs Citreicella marina DSM 26424, a genome-scale metabolic model of Citreicella marina DSM 26424. It holds 15 reactions and 7 genes.
The model file names no subsystems; reactions are grouped by the subsystem or pathway that their identifiers have in BiGG, VMH, KEGG or MetaCyc, so a group may be only a fragment of its pathway.

1. 3-methylbutanoic acid transport via diffusion (extracellular to periplasm)
   3-Methylbutanoic acid [extracellular space] <=> 3-Methylbutanoic acid [periplasm]
   Genes: WP_089844100.1 or WP_089845814.1

2. 4-hydroxybenzaldehyde transport via diffusion (extracellular to periplasm)
   4-Hydroxybenzaldehyde [extracellular space] <=> 4-Hydroxybenzaldehyde [periplasm]
   Genes: WP_089844100.1 or WP_089845814.1

3. 4-Hydroxybenzoate transport (extracellular)
   4-Hydroxybenzoate [extracellular space] <=> 4-Hydroxybenzoate [periplasm]
   Genes: WP_089844100.1 or WP_089845814.1

4. Arsenate transporter (extracellular to periplasm)
   Arsenate [extracellular space] <=> Arsenate [periplasm]
   Genes: WP_089844100.1 or WP_089845814.1

5. Guanine transport via diffusion (extracellular to periplasm)
   Guanine [extracellular space] <=> Guanine [periplasm]
   Genes: WP_089844100.1 or WP_089845814.1

6. 4-hydroxyphenylacetate transport via diffusion (extracellular to periplasm)
   4-Hydroxyphenylacetate [extracellular space] <=> 4-Hydroxyphenylacetate [periplasm]
   Genes: WP_089847651.1

7. Isobutyrate transport via diffusion (extracellular to periplasm)
   Isobutyrate [extracellular space] <=> Isobutyrate [periplasm]
   Genes: WP_089844100.1 or WP_089845814.1

8. KDO(2)-lipid IV A transport via vector (periplasm to extracellular)
   KDO(2)-lipid IV(A) [periplasm] => KDO(2)-lipid IV(A) [extracellular space]

9. Oxalate:Formate antiporter (extracellular to periplasm)
   Oxalate [extracellular space] <=> Oxalate [periplasm]
   Genes: WP_089844100.1 or WP_089845814.1

10. Toluene  outer membrane porin transport
   Toluene [extracellular space] <=> Toluene [periplasm]
   Genes: WP_089844100.1 or WP_089845814.1

11. Vanillin transport via diffusion  extracellular to periplasm
   Vanillin [extracellular space] <=> Vanillin [periplasm]

12. Novobiocin transport via diffusion (extracellular to periplasm)
   Novobiocin [extracellular space] <=> Novobiocin [periplasm]
   Genes: none (spontaneous)

13. Novobiocin transport via TolC system
   H+ [periplasm] + Novobiocin [periplasm] => H+ [cytosol] + Novobiocin [extracellular space]
   Genes: (WP_089843748.1 and VK682_RS20395 [WP_089844403_1] and WP_089850762.1) or (VK682_RS20395 [WP_089844403_1] and WP_089850760.1 and WP_089850762.1)

14. Rifampin transport via diffusion (extracellular to periplasm)
   Rifampin [extracellular space] <=> Rifampin [periplasm]
   Genes: none (spontaneous)

15. Rifampin transport via TolC system
   H+ [periplasm] + Rifampin [periplasm] => H+ [cytosol] + Rifampin [extracellular space]
   Genes: (WP_089843748.1 and VK682_RS20395 [WP_089844403_1] and WP_089850762.1) or (VK682_RS20395 [WP_089844403_1] and WP_089850760.1 and WP_089850762.1)

Genes: WP_089844100.1, WP_089845814.1, WP_089847651.1, WP_089843748.1, VK682_RS20395, WP_089850762.1, WP_089850760.1